MapMan bin: Photosynthesis > photophosphorylation > chlororespiration > NADH dehydrogenase-like (NDH) complex > assembly and stabilization > Cpn60 chaperonin complex > alpha subunit
Species: Arabidopsis thaliana
Database: MapMan bin assignment (Mercator4 X4, Ensembl Plants 39)
Identifier: 1.1.8.1.6.2.1
Parent bin: Photosynthesis > photophosphorylation > chlororespiration > NADH dehydrogenase-like (NDH) complex > assembly and stabilization > Cpn60 chaperonin complex

Genes assigned to this bin (1):
- Cpn60alpha2 (TCP-1/cpn60 chaperonin family protein)
